vernolate biosynthesis II

Organism: Cucumis sativus
Source: CucumberCyc enzyme list, placed on PMN pathways by enzyme name (computationally predicted pathway/genome database)

Identifier: PWY-7634
Synonyms: vernolic acid biosynthesis II
Pathway class: Vernolate Biosynthesis
Linked pathways: a [glycerolipid]-linoleate -> linoleate biosynthesis I (plants)
Expected taxonomic range: Viridiplantae
Expected taxonomic range: Viridiplantae
References: PMID 8267615, 8489257, 11842164, 9572738

Summary (from the reference record of this pathway):
General Background Vernolate (vernolic acid) is an unusual fatty acid with an 18-carbon chain that contains a cis double bond at position 9 and an epoxy group at positions 12-13. This unusual fatty acid is found in high concentration (from 60 up to 75%) in seed oils of several Asteraceae genera, including Stokesia, Vernonia, and Crepis [PMID 7033990], as well as certain Euphorbiaceae species such as Euphorbia lagascae and Bernardia pulchella. Small amount of vernolate and related epoxy fatty acids are also found in Avena sativa (white oat) [PMID 18707115]. Epoxy fatty acids are valuable products and are widely used as plastisizers. The ability of the epoxy group to crosslink makes vernolate-containing oils useful in adhesives and coating materials such as paint. It can also be used as a precursor of monomeric components of nylon-11 and nylon-12. Several types of enzymes have been reported to catalyze the synthesis of vernolate from linoleate. In Crepis palaestina a fatty acid desaturase-like enzyme is responsible for the epoxidation (see vernolate biosynthesis I) [PMID 9572738]. In the plant Euphorbia lagascae two different enzymes have been described - a peroxygenase that can epoxidize free linoleate to generate vernolate [PMID 8267615, 21784965] (see vernolate biosynthesis III), and a cytochrome P450 enzyme (this pathway). About This Pathway The cytochrome P450 has been reported to act on linoleate bound to phosphatidylcholine [PMID 8489257] as well as on free linoleate [PMID 8267615]. A cDNA encoding the enzyme, CYP726A1, was isolated from Euphorbia lagascae and heterologously expressed in yeast, confirming its proposed activity [PMID 11842164]. Its epoxygenase activity was demonstrated in an in vitro enzyme assay with the labeled substrate sn-1-palmitoyl-sn-2-[1[14C]linoleoyl-phosphatidylcholine. The epoxygenase activity was also demonstrated in an in vivo assay of the transgenic yeast cells when the growth medium was supplied with either linoleate or α-linolenate [PMID 11842164].

Reaction steps:
1. 1-palmitoyl-2-linoleoyl-phosphatidylcholine + a reduced [NADPH-hemoprotein reductase] + dioxygen => 1-palmitoyl-2-vernoloyl-phosphatidylcholine + an oxidized [NADPH-hemoprotein reductase] + H2O (EC 1.14.14.M33; RXN-11671)
   enzyme: linoleate epoxidase, encoded by Cucsa.045340, Cucsa.308980, Cucsa.318790, Cucsa.318800, Cucsa.318810, Cucsa.318820, Cucsa.318830, Cucsa.318840, Cucsa.017400, Cucsa.364790

Genes (10): Cucsa.045340, Cucsa.308980, Cucsa.318790, Cucsa.318800, Cucsa.318810, Cucsa.318820, Cucsa.318830, Cucsa.318840, Cucsa.017400, Cucsa.364790
